Protein glycosylation in Streptomyces roseochromogenus subsp. oscitans DS 12.976

Class: Protein modification. Proteins placed by automatic annotation (unreviewed entries).

Other members. Genes: M878_26770 (V6KCK0)
